One subsystem of EMBL GEMs Sinosporangium album CPCC 201354, a genome-scale metabolic model of Sinosporangium album CPCC 201354: 4 reactions and 7 genes.
The model file names no subsystems; reactions are grouped by the subsystem or pathway that their identifiers have in BiGG, VMH, KEGG or MetaCyc, so a group may be only a fragment of its pathway.

1. 4-hydroxybutanoyl-CoA dehydratase
   4-Hydroxybutanoyl-CoA => H2O + Vinylacetyl-CoA  (cytosol)
   Genes: WP_093171298.1

2. R R  butanediol dehydrogenase, EC 1.1.1.4
   Nicotinamide adenine dinucleotide + R R 2 3 Butanediol <=> H+ + Nicotinamide adenine dinucleotide - reduced + R Acetoin  (cytosol)
   Genes: WP_093171438.1

3. Acetoin dehydrogenase, EC 1.1.1.303
   Nicotinamide adenine dinucleotide + R Acetoin => H+ + Nicotinamide adenine dinucleotide - reduced + Diacetyl  (cytosol)
   Genes: WP_093173623.1

4. HCO3 equilibration reaction, EC 4.2.1.1
   CO2 + H2O <=> H+ + Bicarbonate  (cytosol)
   Genes: WP_093168502.1 or WP_093168591.1 or WP_093170697.1 or WP_093171334.1 (can also be spontaneous)

Genes: WP_093171298.1, WP_093173623.1, WP_093171438.1, WP_093168502.1, WP_093168591.1, WP_093170697.1, WP_093171334.1

Subsystem: Butanoate metabolism